Cyanoamino acid metabolism - Saccharophagus degradans
KEGG pathway sde00460
Organism: Saccharophagus degradans (Prokaryotes > Bacteria > other Gammaproteobacteria > Saccharophagus)
Projected from a reference pathway through KEGG orthologs, so not all of it need apply to this organism.
Class: Metabolism > Metabolism of other amino acids

Reactions:
Formamide => Ammonia. Formamide + H2O <=> Formate + Ammonia (R00524, EC 3.5.1.49). Catalysed by formamidase: Sde_2970.
3-Cyano-L-alanine => gamma-Glutamyl-beta-cyanoalanine. 3-Cyano-L-alanine + L-Glutamate <=> gamma-Glutamyl-beta-cyanoalanine + H2O (R03970, EC 2.3.2.2). Catalysed by gamma-glutamyltranspeptidase / glutathione hydrolase: Sde_1303.
3-Aminopropiononitrile => gamma-Glutamyl-beta-aminopropiononitrile. 3-Aminopropiononitrile + L-Glutamate <=> gamma-Glutamyl-beta-aminopropiononitrile + H2O (R03971, EC 2.3.2.2). Catalysed by gamma-glutamyltranspeptidase / glutathione hydrolase: Sde_1303.
Dhurrin => (S)-4-Hydroxymandelonitrile. Dhurrin + H2O <=> (S)-4-Hydroxymandelonitrile + beta-D-Glucose (R10035, EC 3.2.1.21). Catalysed by beta-glucosidase: xyl3A (Sde_1487), ced3A (Sde_2497), ced3B (Sde_0245), bgl3C (Sde_2674), gly3D (Sde_0475); beta-glucosidase: bgl1B (Sde_1394), bgl1A (Sde_3603).
Glycine <=> L-Serine. 5,10-Methylenetetrahydrofolate + Glycine + H2O <=> Tetrahydrofolate + L-Serine (R00945, EC 2.1.2.1). Catalysed by glycine hydroxymethyltransferase: Sde_0417.
Prunasin => Mandelonitrile. Prunasin + H2O <=> Mandelonitrile + D-Glucose (R02558, EC 3.2.1.21). Catalysed by beta-glucosidase: xyl3A, ced3A, ced3B, bgl3C, gly3D; beta-glucosidase: bgl1B, bgl1A.
Amygdalin => Prunasin. Prunasin + D-Glucose <=> Amygdalin + H2O (R02985, EC 3.2.1.21). Catalysed by beta-glucosidase: xyl3A, ced3A, ced3B, bgl3C, gly3D; beta-glucosidase: bgl1B, bgl1A.
Lotaustralin => (2R)-2-Hydroxy-2-methylbutanenitrile. Lotaustralin + H2O <=> (2R)-2-Hydroxy-2-methylbutanenitrile + beta-D-Glucose (R10039, EC 3.2.1.21). Catalysed by beta-glucosidase: xyl3A, ced3A, ced3B, bgl3C, gly3D; beta-glucosidase: bgl1B, bgl1A.
Linamarin => Acetone cyanohydrin. Linamarin + H2O <=> Acetone cyanohydrin + beta-D-Glucose (R10040, EC 3.2.1.21). Catalysed by beta-glucosidase: xyl3A, ced3A, ced3B, bgl3C, gly3D; beta-glucosidase: bgl1B, bgl1A.
